Organism: Rattus norvegicus (translated from human by orthology)
Evidence: text mining, prediction, high-throughput screens or automatic expansion of pathway diagrams; not curated as such by hand

Text-mined or predicted regulation:
Transcription factors without a cited paper, each regulates transcription of [this gene product]: A0A8I5ZMQ8, E2f4, Foxa1, Gata3, Hnf4a, Tfap2c [PAZAR, DoRothEA confidence D]

Target: Bpifa2f
Identifier: F7FD74